Pag.A04G000073.5.v3.1
Organism: Populus alba x Populus glandulosa

Ligands in cell-cell communication lists:
Pag.B12G001249.1.v3.1: listed by PlantPhoneDB; from orthologs